Coenzyme A biosynthesis in Thermus arciformis

Class: Cofactor biosynthesis. Proteins placed by automatic annotation (unreviewed entries).

Sub-pathway: CoA from (R)-pantothenate
Step 1 of 5: pantothenate kinase (EC 2.7.1.33). Genes: coaX (SAMN04488243_10932, A0A1G7FIK8)
  (R)-pantothenate + ATP = (R)-4'-phosphopantothenate + ADP + H(+) [RHEA:16373]
Step 3 of 5: phosphopantothenoylcysteine decarboxylase (EC 4.1.1.36); phosphopantothenate--cysteine ligase (CTP) (EC 6.3.2.5). Genes: coaBC (SAMN04488243_10158, A0A1G7CK02)
  N-[(R)-4-phosphopantothenoyl]-L-cysteine + H(+) = (R)-4'-phosphopantetheine + CO2 [RHEA:16793]
  (R)-4'-phosphopantothenate + L-cysteine + CTP = N-[(R)-4-phosphopantothenoyl]-L-cysteine + CMP + diphosphate + H(+) [RHEA:19397]
Step 4 of 5: pantetheine-phosphate adenylyltransferase (EC 2.7.7.3). Genes: coaD (SAMN04488243_1414, A0A1G7K5U1)
  (R)-4'-phosphopantetheine + ATP + H(+) = 3'-dephospho-CoA + diphosphate [RHEA:19801]
Step 5 of 5: dephospho-CoA kinase (EC 2.7.1.24). Genes: coaE (SAMN04488243_10818, A0A1G7F8N4)
  3'-dephospho-CoA + ATP = ADP + CoA + H(+) [RHEA:18245]
